One subsystem of AGORA2 Veillonella atypica ACS 134 V Col7a, a genome-scale metabolic model of Veillonella atypica ACS 134 V Col7a, version 2.01: 30 reactions and 22 genes.

- D-Arabinose 5-phosphate + H2O + Phosphoenolpyruvate <-> 3-Deoxy-D-manno-octulosonate 8-phosphate + phosphate in the cytosol. 3-deoxy-D-manno-octulosonic-acid 8-phosphate synthease, reversible (EC 2.5.1.55), encoded by HMPREF9684_RS09355.
- H2O + 3-Deoxy-D-manno-octulosonate 8-phosphate -> 3-Deoxy-D-manno-2-octulosonate + phosphate in the cytosol. 3-deoxy-manno-octulosonate-8-phosphatase (EC 3.1.3.45), encoded by HMPREF9684_RS09345.
- CTP + 3-Deoxy-D-manno-2-octulosonate -> CMP-3-deoxy-D-manno-octulosonate + Diphosphate in the cytosol. 3-deoxy-manno-octulosonate cytidylyltransferase (EC 2.7.7.38), encoded by (WP_005381737.1 or HMPREF9684_RS09360) or (HMPREF9684_RS01055 or WP_005379397.1).
- CMP-3-deoxy-D-manno-octulosonate + KDO-lipid IV(A) <-> CMP + H+ + KDO(2)-lipid IV(A) in the cytosol. 3-deoxy-D-manno-octulosonic acid transferase (EC 2.4.99.13), encoded by HMPREF9684_RS09370.
- Dodecanoyl-ACP (n-C12:0ACP) + KDO(2)-lipid IV(A) -> acyl carrier protein + KDO(2)-lipid IV(A) with laurate in the cytosol. Endotoxin Synthesis (lauroyl transferase) (EC 2.3.1.-), encoded by HMPREF9684_RS09340 or HMPREF9684_RS09405.
- KDO(2)-lipid IV(A) with laurate + Myristoyl-ACP (n-C14:0ACP) -> acyl carrier protein + KDO(2)-lipid (A) in the cytosol. Endotoxin Synthesis (myristoyl transferase) (EC 2.3.1.-), encoded by WP_005381729.1.
- ADP-L-glycero-D-manno-heptose + KDO(2)-lipid (A) -> ADP + H+ + heptosyl-kdo2-lipidA in the cytosol. heptosyltransferase I (LPS core synthesis) (EC 2.4.1.-), encoded by HMPREF9684_RS06525.
- ADP-L-glycero-D-manno-heptose + heptosyl-kdo2-lipidA -> ADP + H+ + heptosyl-heptosyl-kdo2-lipidA in the cytosol. heptosyltransferase II (LPS core synthesis) (EC 2.4.1.-), encoded by HMPREF9684_RS06530 or HMPREF9684_RS04005.
- ATP + heptosyl-heptosyl-kdo2-lipidA -> ADP + H+ + phospho-heptosyl-heptosyl-kdo2-lipidA in the cytosol. LPS heptose kinase I (LPS core synthesis) (EC 2.7.1.166), no gene assigned.
- ADP-L-glycero-D-manno-heptose + phospho-heptosyl-heptosyl-kdo2-lipidA -> ADP + H+ + heptosyl-phospho-heptosyl-heptosyl-kdo2-lipidA in the cytosol. heptosyltransferase III (LPS core synthesis) (EC 2.4.1.-), no gene assigned.
- ATP + heptosyl-phospho-heptosyl-heptosyl-kdo2-lipidA -> ADP + H+ + phospho-heptosyl-phospho-heptosyl-heptosyl-kdo2-lipidA in the cytosol. LPS heptose kinase II (LPS core synthesis) (EC 2.7.1.167), no gene assigned.
- CMP-3-deoxy-D-manno-octulosonate + phospho-heptosyl-phospho-heptosyl-heptosyl-kdo2-lipidA -> CMP + H+ + kdo-phospho-heptosyl-phospho-heptosyl-heptosyl-kdo2-lipidA in the cytosol. 3-deoxy-D-manno-octulosonic acid transferase III (LPS core biosynthesis) (EC 2.4.99.12), no gene assigned.
- dTDP-L-rhamnose + kdo-phospho-heptosyl-phospho-heptosyl-heptosyl-kdo2-lipidA -> dTDP + H+ + inner core oligosaccharide lipid A (E coli) in the cytosol. rhamnosyltransferase I (LPS core biosynthesis) (EC 2.4.1.-), no gene assigned.
- inner core oligosaccharide lipid A (E coli) + UDPglucose -> glucosyl-inner core oligosaccharide lipid A + H+ + UDP in the cytosol. glucosyltransferase I (LPS core synthesis) (EC 2.4.1.-), no gene assigned.
- glucosyl-inner core oligosaccharide lipid A + UDPglucose -> galactosyl-glucosyl-inner core oligosaccharide lipid A + H+ + UDP in the cytosol. galactosyltransferase I (LPS core synthesis) (EC 2.4.1.-), no gene assigned.
- galactosyl-glucosyl-inner core oligosaccharide lipid A + UDPglucose -> glucosyl-galactosyl-glucosyl-inner core oligosaccharide lipid A + H+ + UDP in the cytosol. glucosyltransferase II (LPS core synthesis) (EC 2.4.1.-), no gene assigned.
- glucosyl-galactosyl-glucosyl-inner core oligosaccharide lipid A + UDPglucose -> glucosyl-glucosyl-galactosyl-glucosyl-inner core oligosaccharide lipid A + H+ + UDP in the cytosol. glucosyltransferase III (LPS core synthesis) (EC 2.4.1.-), no gene assigned.
- ADP-L-glycero-D-manno-heptose + glucosyl-glucosyl-galactosyl-glucosyl-inner core oligosaccharide lipid A -> ADP + core oligosaccharide lipid A + H+ in the cytosol. heptosyltransferase IV (LPS core synthesis) (EC 2.4.1.56), no gene assigned.
- CMP-3-deoxy-D-manno-octulosonate + 2,3,23-Tetrakis(beta-hydroxymyristoyl)-D-glucosaminyl-1,6-beta-D-glucosamine 1,4-bisphosphate -> CMP + H+ + KDO-lipid IV(A) in the cytosol. 3-deoxy-D-manno-octulosonic acid transferase (EC 2.4.99.12), encoded by HMPREF9684_RS09370.
- Sedoheptulose 7-phosphate <-> D-Glycero-D-manno-heptose 7-phosphate in the cytosol. sedoheptulose 7-phosphate isomerase (reversible) (EC 5.3.1.-), no gene assigned.
- ATP + D-Glycero-D-manno-heptose 7-phosphate -> ADP + D-Glycero-D-manno-heptose 1,7-bisphosphate + H+ in the cytosol. D-glycero-D-manno-heptose 7-phosphate kinase (EC 2.7.1.167, 2.7.7.70), no gene assigned.
- D-Glycero-D-manno-heptose 1,7-bisphosphate + H2O -> D-Glycero-D-manno-heptose 1-phosphate + phosphate in the cytosol. D-glycero-D-manno-heptose 1,7-bisphosphate phosphatase (EC 3.1.3.82, 3.1.3.83), encoded by HMPREF9684_RS06520.
- ATP + D-Glycero-D-manno-heptose 1-phosphate + H+ -> ADP-D-glycero-D-manno-heptose + Diphosphate in the cytosol. D-glycero-D-manno-hepose 1-phosphate adenyltransferase (EC 2.7.1.167, 2.7.7.70), no gene assigned.
- ADP-D-glycero-D-manno-heptose -> ADP-L-glycero-D-manno-heptose in the cytosol. ADP-D-glycero-D-manno-heptose epimerase (EC 5.1.3.20), encoded by HMPREF9684_RS06515.
- dTDP-4-dehydro-6-deoxy-L-mannose(2-) + H+ + NADPH <-> dTDP-L-rhamnose + NADP+ in the cytosol. dTDP-4-dehydrorhamnose reductase, reversible (EC 1.1.1.133), no gene assigned.
- H2O + UDP-3-O-(3-hydroxytetradecanoyl)-N-acetylglucosamine -> Acetate + UDP-3-O-(3-hydroxytetradecanoyl)-D-glucosamine in the cytosol. UDP-3-O-acetylglucosamine deacetylase (EC 3.5.1.108), encoded by WP_005381817.1 or HMPREF9684_RS09400.
- (R)-3-Hydroxytetradecanoyl-[acyl-carrier protein] + UDP-3-O-(3-hydroxytetradecanoyl)-D-glucosamine -> acyl carrier protein + H+ + UDP-2,3-bis(3-hydroxytetradecanoyl)glucosamine in the cytosol. UDP-3-O-(3-hydroxymyristoyl)glucosamine acyltransferase (EC 2.3.1.191), encoded by HMPREF9684_RS09410.
- 2,3-Bis(3-hydroxytetradecanoyl)-beta-D-glucosaminyl 1-phosphate + UDP-2,3-bis(3-hydroxytetradecanoyl)glucosamine -> H+ + Lipid A Disaccharide + UDP in the cytosol. Lipid A disaccaride synthase (EC 2.4.1.182), encoded by HMPREF9684_RS09380 or WP_005376534.1.
- ATP + Lipid A Disaccharide -> ADP + H+ + 2,3,23-Tetrakis(beta-hydroxymyristoyl)-D-glucosaminyl-1,6-beta-D-glucosamine 1,4-bisphosphate in the cytosol. Tetraacyldisaccharide 4kinase (EC 2.7.1.130), encoded by HMPREF9684_RS09365 or WP_005381756.1.
- H2O + UDP-2,3-bis(3-hydroxytetradecanoyl)glucosamine -> 2 H+ + 2,3-Bis(3-hydroxytetradecanoyl)-beta-D-glucosaminyl 1-phosphate + UMP in the cytosol. UDP-sugar hydrolase (EC 3.6.1.45), no gene assigned.

Genes: HMPREF9684_RS06515, HMPREF9684_RS09370, HMPREF9684_RS09340, HMPREF9684_RS09405, WP_005381729.1, HMPREF9684_RS06520, HMPREF9684_RS06525, HMPREF9684_RS06530, HMPREF9684_RS04005, WP_005381737.1, HMPREF9684_RS09360, HMPREF9684_RS01055, WP_005379397.1, HMPREF9684_RS09345, HMPREF9684_RS09355, HMPREF9684_RS09380, WP_005376534.1, HMPREF9684_RS09365, WP_005381756.1, HMPREF9684_RS09410, WP_005381817.1, HMPREF9684_RS09400

Subsystem: Lipopolysaccharide biosynthesis